A KEGG organism pathway
Organism: Magallana gigas (Pacific oyster) (Eukaryotes > Animals > other Protostomes > Mollusks)
Genes are placed on KEGG's reference pathway by orthology. The organism may not use every step.

## Reactions
  GM1 => GM2. GM1 + H2O <=> GM2 + D-Galactose (R06010, EC 3.2.1.23). Catalysed by beta-galactosidase: 105340763.
  GM2 => GM3. GM2 + H2O <=> GM3 + N-Acetyl-D-galactosamine (R06004, EC 3.2.1.52). Catalysed by hexosaminidase: 105320156, 105320220, 105324557, 105324935, 105325215, 105325216, 105327085, 105331402, 105332068, 105343585, 105346729, 105348455, 117687051, 117688100, 136276629.

## Other genes on the map
  105333123: MFS transporter, PAT family, solute carrier family 33 (acetyl-CoA transportor), member 1 [K03372; EC 2.3.1.-]

The pathway described above: Glycosphingolipid biosynthesis - ganglio series - Magallana gigas (Pacific oyster)
KEGG pathway crg00604
Class: Metabolism > Glycan biosynthesis and metabolism
